L-lysine biosynthesis via AAA pathway in Flavobacterium stagni

Class: Amino-acid biosynthesis. Proteins placed by automatic annotation (unreviewed entries).

Sub-pathway: L-lysine from L-alpha-aminoadipate (fungal route)
Step 3 of 3: saccharopine dehydrogenase (NAD(+), L-lysine-forming) (EC 1.5.1.7). Genes: EQG61_05465 (A0A4Q1KBX8)
  L-saccharopine + NAD(+) + H2O = L-lysine + 2-oxoglutarate + NADH + H(+) [RHEA:12440]
